Biosynthesis of various siderophores - Hafnia paralvei
KEGG pathway hpar00975
Organism: Hafnia paralvei (Prokaryotes > Bacteria > Enterobacteria > Hafnia)
Derived from the reference map by orthology, which does not show that the pathway is active here.
Only part of this genome's gene assignments is listed here.
Class: Metabolism > Biosynthesis of other secondary metabolites

Reactions
  L-Ornithine <=> D-Ornithine (R00672, EC 5.1.1.12). Catalysed by ornithine racemase: AL518_07045.
  Links L-Aspartate 4-semialdehyde and L-2,4-Diaminobutanoate. L-Glutamate + L-Aspartate 4-semialdehyde <=> 2-Oxoglutarate + L-2,4-Diaminobutanoate (R06977, EC 2.6.1.76). Catalysed by diaminobutyrate-2-oxoglutarate transaminase: AL518_01290.
  Cadaverine + FADH2 + Oxygen <=> N-Hydroxycadaverine + FAD + H2O (R13598, EC 1.14.13.-). Catalysed by putrescine/cadaverine/1,3-diaminopropane N-hydroxylase: AL518_01585.
